L-cysteine degradation IV

Organism: Prunus persica
Source: PpersicaCyc enzyme list, placed on PMN pathways by enzyme name (computationally predicted pathway/genome database)

Steps:
1. L-cysteine + an unsulfurated [sulfur carrier] => L-alanine + a sulfurated [sulfur carrier] (EC 2.8.1.7; RXN-12588)
   enzyme: cysteine desulfurase, encoded by Prupe.4G280000, Prupe.5G028600, Prupe.6G213300, Prupe.1G566600

Genes (4): Prupe.4G280000, Prupe.5G028600, Prupe.6G213300, Prupe.1G566600

Identifier: PWY-8452
Pathway class: L-cysteine Degradation
Evidence in the reference record: experimental
